Organism: Thalassobius vesicularis. Proteins placed by automatic annotation (unreviewed entries).

Member: dTDP-4-dehydrorhamnose 3,5-epimerase (EC 5.1.3.13). Genes: rfbC (E7681_03445, A0A4S3MDD8)
  dTDP-4-dehydro-6-deoxy-alpha-D-glucose = dTDP-4-dehydro-beta-L-rhamnose [RHEA:16969]
Member: dTDP-4-dehydrorhamnose reductase (EC 1.1.1.133). Genes: rfbD (E7681_03455, A0A4S3MDG4)
  dTDP-beta-L-rhamnose + NADP(+) = dTDP-4-dehydro-beta-L-rhamnose + NADPH + H(+) [RHEA:21796]

Pathway: dTDP-L-rhamnose biosynthesis (carbohydrate biosynthesis) in Thalassobius vesicularis.
